Nitrate reduction (assimilation) in Telluria aromaticivorans

Class: Nitrogen metabolism. Proteins placed by automatic annotation (unreviewed entries).

Other members. Genes: nirB (HGB41_20170, A0A7Y2P2V0)
